EMBL GEMs Negativicoccus massiliensis AT7: Anaplerotic Reactions
Organism: Negativicoccus massiliensis AT7
4 reactions and 5 genes.
The model file names no subsystems; reactions are grouped by the subsystem or pathway that their identifiers have in BiGG, VMH, KEGG or MetaCyc, so a group may be only a fragment of its pathway.

1. Malic enzyme (NAD), EC 1.1.1.39
   L-Malate + NAD+ → CO2 + NADH + Pyruvate  (cytosol)
   Genes: WP_075939411.1

2. Malic enzyme (NADP), EC 1.1.1.40
   L-Malate + NADP+ → CO2 + NADPH + Pyruvate  (cytosol)
   Genes: WP_075939411.1

3. Inorganic diphosphatase, EC 3.6.1.1
   H2O + Diphosphate → H+ + 2 Phosphate  (cytosol)
   Genes: WP_075938622.1 or WP_075939556.1 or WP_083631497.1 or WP_083631639.1

4. Inorganic triphosphatase, EC 3.6.1.25
   H2O + Inorganic triphosphate → H+ + Phosphate + Diphosphate  (cytosol)
   Genes: WP_075939556.1 or WP_083631639.1

Genes: WP_075939411.1, WP_075938622.1, WP_075939556.1, WP_083631497.1, WP_083631639.1